Carbon fixation in photosynthetic organisms - Pandoraea norimbergensis
KEGG pathway pnr00710
Organism: Pandoraea norimbergensis (Prokaryotes > Bacteria > Betaproteobacteria > Pandoraea)
Projected from a reference pathway through KEGG orthologs, so not all of it need apply to this organism.
Class: Metabolism > Energy metabolism

## CAM (Crassulacean acid metabolism), dark (module M00168, complete in this genome)
Step 1: Phosphoenolpyruvate + CO2 => Oxaloacetate. Orthophosphate + Oxaloacetate <=> H2O + Phosphoenolpyruvate + CO2 (R00345, EC 4.1.1.31). Catalysed by phosphoenolpyruvate carboxylase: AT302_00525.
Step 2: Oxaloacetate => (S)-Malate. (S)-Malate + NAD+ <=> Oxaloacetate + NADH + H+ (R00342, EC 1.1.1.37). Catalysed by malate dehydrogenase: AT302_24445.

## Reductive pentose phosphate cycle (Calvin cycle) (module M00165, partly present)
Step 1: CO2 + D-Ribulose 1,5-bisphosphate => 3-Phospho-D-glycerate. Reaction R00024. No gene is listed for this step.
Step 2: 3-Phospho-D-glycerate => 3-Phospho-D-glyceroyl phosphate. ATP + 3-Phospho-D-glycerate <=> ADP + 3-Phospho-D-glyceroyl phosphate (R01512, EC 2.7.2.3). Catalysed by phosphoglycerate kinase: AT302_14005.
Step 3: 3-Phospho-D-glyceroyl phosphate => D-Glyceraldehyde 3-phosphate. D-Glyceraldehyde 3-phosphate + Orthophosphate + NAD+ <=> 3-Phospho-D-glyceroyl phosphate + NADH + H+ (R01061, EC 1.2.1.12). Catalysed by glyceraldehyde 3-phosphate dehydrogenase (phosphorylating): AT302_04900.
Step 4: D-Glyceraldehyde 3-phosphate <=> Glycerone phosphate (R01015, EC 5.3.1.1). Catalysed by triosephosphate isomerase (TIM): AT302_24695.
Step 5: D-Glyceraldehyde 3-phosphate + Glycerone phosphate => D-Fructose 1,6-bisphosphate. D-Fructose 1,6-bisphosphate <=> Glycerone phosphate + D-Glyceraldehyde 3-phosphate (R01068, EC 4.1.2.13). Catalysed by fructose-bisphosphate aldolase, class II: AT302_14015.
Step 6: D-Fructose 1,6-bisphosphate => D-Fructose 6-phosphate. D-Fructose 1,6-bisphosphate + H2O <=> D-Fructose 6-phosphate + Orthophosphate (R00762, EC 3.1.3.11). Catalysed by fructose-1,6-bisphosphatase I: AT302_15155.
Step 7: D-Fructose 6-phosphate + D-Glyceraldehyde 3-phosphate <=> D-Erythrose 4-phosphate + D-Xylulose 5-phosphate (R01067, EC 2.2.1.1). Catalysed by transketolase: AT302_27065, AT302_04905.
Step 8: D-Erythrose 4-phosphate + Glycerone phosphate => Sedoheptulose 1,7-bisphosphate. Sedoheptulose 1,7-bisphosphate <=> Glycerone phosphate + D-Erythrose 4-phosphate (R01829, EC 4.1.2.13). Catalysed by fructose-bisphosphate aldolase, class II: AT302_14015.
Step 9: From the product of step 7: D-Erythrose 4-phosphate + D-Fructose 6-phosphate => Sedoheptulose 7-phosphate + D-Glyceraldehyde 3-phosphate. Sedoheptulose 7-phosphate + D-Glyceraldehyde 3-phosphate <=> D-Erythrose 4-phosphate + D-Fructose 6-phosphate (R08575, EC 2.2.1.2). Catalysed by transaldolase: AT302_22940.
Step 10: From the product of step 8: Sedoheptulose 1,7-bisphosphate => Sedoheptulose 7-phosphate. Reaction R01845. No gene is listed for this step.
Step 11: Sedoheptulose 7-phosphate + D-Glyceraldehyde 3-phosphate <=> D-Ribose 5-phosphate + D-Xylulose 5-phosphate (R01641, EC 2.2.1.1). Catalysed by transketolase: AT302_27065, AT302_04905.
Step 12: D-Ribose 5-phosphate <=> D-Ribulose 5-phosphate (R01056, EC 5.3.1.6). Catalysed by ribose 5-phosphate isomerase A: AT302_22935.
Step 13: From the product of step 11: D-Xylulose 5-phosphate => D-Ribulose 5-phosphate. D-Ribulose 5-phosphate <=> D-Xylulose 5-phosphate (R01529, EC 5.1.3.1). Catalysed by ribulose-phosphate 3-epimerase: AT302_05415.
Step 14: D-Ribulose 5-phosphate => D-Ribulose 1,5-bisphosphate. Reaction R01523. No gene is listed for this step.

## Further reactions
* (S)-Malate <=> Pyruvate + CO2. (S)-Malate + NADP+ <=> Pyruvate + CO2 + NADPH + H+ (R00216, EC 1.1.1.40). Catalysed by malate dehydrogenase (oxaloacetate-decarboxylating)(NADP+): AT302_02530, AT302_04940, AT302_06815.

## Modules complete in this genome
* CAM (Crassulacean acid metabolism), dark (M00168)
